Organism: Georgenia soli. Proteins placed by automatic annotation (unreviewed entries).

Sub-pathway: adenosylcobalamin from cob(II)yrinate a,c-diamide
Step 2 of 7: corrinoid adenosyltransferase (EC 2.5.1.17). Genes: ATJ97_2401 (A0A2A9EMW8)
  2 cob(II)yrinate a,c diamide + reduced [electron-transfer flavoprotein] + 2 ATP = 2 adenosylcob(III)yrinate a,c-diamide + 2 triphosphate + oxidized [electron-transfer flavoprotein] + 3 H(+) [RHEA:11528]
  2 cob(II)alamin + reduced [electron-transfer flavoprotein] + 2 ATP = 2 adenosylcob(III)alamin + 2 triphosphate + oxidized [electron-transfer flavoprotein] + 3 H(+) [RHEA:28671]
Step 2 of 7: corrinoid adenosyltransferase (EC 2.5.1.17). Genes: ATJ97_0631 (A0A2A9EIT7)
  2 cob(II)alamin + reduced [electron-transfer flavoprotein] + 2 ATP = 2 adenosylcob(III)alamin + 2 triphosphate + oxidized [electron-transfer flavoprotein] + 3 H(+) [RHEA:28671]
  2 cob(II)yrinate a,c diamide + reduced [electron-transfer flavoprotein] + 2 ATP = 2 adenosylcob(III)yrinate a,c-diamide + 2 triphosphate + oxidized [electron-transfer flavoprotein] + 3 H(+) [RHEA:11528]

Pathway: adenosylcobalamin biosynthesis (cofactor biosynthesis) in Georgenia soli.
